# Nonribosomal peptide structures - Ferroplasma acidiphilum
KEGG pathway fai01054
Organism: Ferroplasma acidiphilum (Prokaryotes > Archaea > Thermoplasmatota > Ferroplasma)
Projected from a reference pathway through KEGG orthologs, so not all of it need apply to this organism.
Class: Metabolism > Metabolism of terpenoids and polyketides

## Genes
- FAD_0823: aspartate racemase [K01779; EC 5.1.1.13]
